GMP biosynthesis in Mycolicibacterium gilvum Spyr1

Class: Purine metabolism. Proteins placed by automatic annotation (unreviewed entries).

Sub-pathway: GMP from XMP (L-Gln route)
Step 1 of 1: GMP synthase (glutamine-hydrolyzing) (EC 6.3.5.2). Genes: guaA (Mspyr1_43200, E6TDA8)
  XMP + L-glutamine + ATP + H2O = GMP + L-glutamate + AMP + diphosphate + 2 H(+) [RHEA:11680]
